Phenylalanine, tyrosine and tryptophan biosynthesis - Maribacter sp. HTCC2170
KEGG pathway fbc00400
Organism: Maribacter sp. HTCC2170 (Prokaryotes > Bacteria > Bacteroidota > Maribacter)
Derived from the reference map by orthology, which does not show that the pathway is active here.
Class: Metabolism > Amino acid metabolism

## Tryptophan biosynthesis, chorismate => tryptophan (module M00023, complete in this genome)
Step 1: Chorismate => Anthranilate. Chorismate + Ammonia <=> Anthranilate + Pyruvate + H2O (R00985, EC 4.1.3.27). Catalysed by anthranilate synthase component I: FB2170_16281; anthranilate synthase component II: FB2170_16286. Alternatively: Chorismate + L-Glutamine <=> Anthranilate + Pyruvate + L-Glutamate (R00986, EC 4.1.3.27). Catalysed by anthranilate synthase component I: FB2170_16281; anthranilate synthase component II: FB2170_16286.
Step 2: Anthranilate <=> N-(5-Phospho-D-ribosyl)anthranilate. N-(5-Phospho-D-ribosyl)anthranilate + Diphosphate <=> Anthranilate + 5-Phospho-alpha-D-ribose 1-diphosphate (R01073, EC 2.4.2.18). Catalysed by anthranilate phosphoribosyltransferase: FB2170_16291.
Step 3: N-(5-Phospho-D-ribosyl)anthranilate <=> 1-(2-Carboxyphenylamino)-1-deoxy-D-ribulose 5-phosphate (R03509, EC 5.3.1.24). Catalysed by phosphoribosylanthranilate isomerase: FB2170_16301.
Step 4: 1-(2-Carboxyphenylamino)-1-deoxy-D-ribulose 5-phosphate <=> Indoleglycerol phosphate. 1-(2-Carboxyphenylamino)-1-deoxy-D-ribulose 5-phosphate <=> Indoleglycerol phosphate + CO2 + H2O (R03508, EC 4.1.1.48). Catalysed by indole-3-glycerol phosphate synthase: FB2170_16296.
Step 5: Indoleglycerol phosphate <=> L-Tryptophan. L-Serine + Indoleglycerol phosphate <=> L-Tryptophan + D-Glyceraldehyde 3-phosphate + H2O (R02722, EC 4.2.1.20). Catalysed by tryptophan synthase alpha chain: FB2170_16311; tryptophan synthase beta chain: FB2170_09386, FB2170_16306.

## Shikimate pathway, phosphoenolpyruvate + erythrose-4P => chorismate (module M00022, partly present)
Step 1: Phosphoenolpyruvate + D-Erythrose 4-phosphate => 2-Dehydro-3-deoxy-D-arabino-heptonate 7-phosphate. Reaction R01826. No gene is listed for this step.
Step 2: 2-Dehydro-3-deoxy-D-arabino-heptonate 7-phosphate => 3-Dehydroquinate. 2-Dehydro-3-deoxy-D-arabino-heptonate 7-phosphate <=> 3-Dehydroquinate + Orthophosphate (R03083, EC 4.2.3.4). Catalysed by 3-dehydroquinate synthase: FB2170_10821.
Step 3: 3-Dehydroquinate <=> 3-Dehydroshikimate. 3-Dehydroquinate <=> 3-Dehydroshikimate + H2O (R03084, EC 4.2.1.10). Catalysed by 3-dehydroquinate dehydratase II: FB2170_15453.
Step 4: 3-Dehydroshikimate <=> Shikimate. Reaction R02413. No gene is listed for this step.
Step 5: Shikimate => Shikimate 3-phosphate. ATP + Shikimate <=> ADP + Shikimate 3-phosphate (R02412, EC 2.7.1.71). Catalysed by shikimate kinase: FB2170_00095.
Step 6: Shikimate 3-phosphate <=> 5-O-(1-Carboxyvinyl)-3-phosphoshikimate. Phosphoenolpyruvate + Shikimate 3-phosphate <=> Orthophosphate + 5-O-(1-Carboxyvinyl)-3-phosphoshikimate (R03460, EC 2.5.1.19). Catalysed by 3-phosphoshikimate 1-carboxyvinyltransferase: FB2170_17056.
Step 7: 5-O-(1-Carboxyvinyl)-3-phosphoshikimate => Chorismate. 5-O-(1-Carboxyvinyl)-3-phosphoshikimate <=> Chorismate + Orthophosphate (R01714, EC 4.2.3.5). Catalysed by chorismate synthase: FB2170_12006.

## Phenylalanine biosynthesis, chorismate => phenylpyruvate => phenylalanine (module M00024, partly present)
Step 1: Chorismate <=> Prephenate (R01715, EC 5.4.99.5). Catalysed by chorismate mutase: FB2170_17091.
Step 2: Prephenate => Phenylpyruvate. Prephenate <=> Phenylpyruvate + H2O + CO2 (R01373, EC 4.2.1.51). Catalysed by prephenate dehydratase: FB2170_17106.
Step 3: Phenylpyruvate <=> L-Phenylalanine. L-Phenylalanine + 2-Oxoglutarate <=> Phenylpyruvate + L-Glutamate (R00694, EC 2.6.1.1, 2.6.1.9). Catalysed by aspartate aminotransferase: FB2170_16476, FB2170_16756; histidinol-phosphate aminotransferase: FB2170_10926, FB2170_12386.

## Tyrosine biosynthesis, chorismate => HPP => tyrosine (module M00025, partly present)
Step 1: Chorismate <=> Prephenate. Reaction R01715 (FB2170_17091), as in step 1 of module M00024.
Step 2: Prephenate <=> 3-(4-Hydroxyphenyl)pyruvate. Prephenate + NAD+ <=> 3-(4-Hydroxyphenyl)pyruvate + CO2 + NADH + H+ (R01728, EC 1.3.1.12). Catalysed by prephenate dehydrogenase: FB2170_17096.
Step 3: 3-(4-Hydroxyphenyl)pyruvate <=> L-Tyrosine. L-Tyrosine + 2-Oxoglutarate <=> 3-(4-Hydroxyphenyl)pyruvate + L-Glutamate (R00734, EC 2.6.1.1, 2.6.1.9). Catalysed by aspartate aminotransferase: FB2170_16476, FB2170_16756; histidinol-phosphate aminotransferase: FB2170_10926, FB2170_12386.

## Further reactions
* L-Arogenate => L-Phenylalanine. L-Arogenate <=> L-Phenylalanine + H2O + CO2 (R00691, EC 4.2.1.51). Catalysed by prephenate dehydratase: FB2170_17106.
* Indoleglycerol phosphate <=> Indole. Indoleglycerol phosphate <=> Indole + D-Glyceraldehyde 3-phosphate (R02340, EC 4.2.1.20). Catalysed by tryptophan synthase alpha chain: FB2170_16311; tryptophan synthase beta chain: FB2170_09386, FB2170_16306.
* Indole => L-Tryptophan. L-Serine + Indole <=> L-Tryptophan + H2O (R00674, EC 4.2.1.20). Catalysed by tryptophan synthase alpha chain: FB2170_16311; tryptophan synthase beta chain: FB2170_09386, FB2170_16306.
* L-Phenylalanine => L-Tyrosine. Tetrahydrobiopterin + L-Phenylalanine + Oxygen <=> Dihydrobiopterin + L-Tyrosine + H2O (R01795, EC 1.14.16.1). Catalysed by phenylalanine-4-hydroxylase: FB2170_08864.

## Compounds on the reference map, across all species
Phosphoenolpyruvate; L-Tryptophan; L-Phenylalanine; L-Tyrosine; Anthranilate; 5-Phospho-alpha-D-ribose 1-diphosphate; Phenylpyruvate; 3,4-Dihydroxybenzoate; Chorismate; Prephenate; D-Erythrose 4-phosphate; Quinate; D-Fructose 1,6-bisphosphate; L-Aspartate 4-semialdehyde; Indole; Shikimate; 3-Hydroxybenzoate; L-Arogenate; 3-Dehydroquinate; D-Fructose 1-phosphate; 3-(4-Hydroxyphenyl)pyruvate; 5-O-(1-Carboxyvinyl)-3-phosphoshikimate; 1-(2-Carboxyphenylamino)-1-deoxy-D-ribulose 5-phosphate; 3-Dehydroshikimate; Shikimate 3-phosphate; Indoleglycerol phosphate; N-(5-Phospho-D-ribosyl)anthranilate; 2-Dehydro-3-deoxy-D-arabino-heptonate 7-phosphate; 6-Deoxy-5-ketofructose 1-phosphate; 2-Amino-3,7-dideoxy-D-threo-hept-6-ulosonic acid; L-Homophenylalanine; 2-Oxo-4-phenylbutyric acid; 2-Benzylmalic acid; 3-Benzylmalic acid; (4R,5R)-4,5-Dihydroxycyclohexa-1(6),2-diene-1-carboxylate

## Modules complete in this genome
* Tryptophan biosynthesis, chorismate => tryptophan (M00023)

## Related pathways
* Glycolysis / Gluconeogenesis; Pentose phosphate pathway; Ubiquinone and other terpenoid-quinone biosynthesis; Tyrosine metabolism; Phenylalanine metabolism; Benzoate degradation; Tryptophan metabolism; Carbon fixation by Calvin cycle; Folate biosynthesis
